# Pyrimidine metabolism - Polynucleobacter duraquae
KEGG pathway pdq00240
Organism: Polynucleobacter duraquae (Prokaryotes > Bacteria > Betaproteobacteria > Polynucleobacter)
Derived from the reference map by orthology, which does not show that the pathway is active here.
Class: Metabolism > Nucleotide metabolism

Pyrimidine deoxyribonucleotide biosynthesis, UDP => dTTP (module M00938, complete in this genome):
(1) UDP => dUDP. dUDP + Thioredoxin disulfide + H2O <=> Thioredoxin + UDP (R02018, EC 1.17.4.1). Catalysed by ribonucleoside-diphosphate reductase alpha chain: CL55_00002090; ribonucleoside-diphosphate reductase beta chain: CL55_00002100.
(2) dUDP <=> dUTP. ATP + dUDP <=> ADP + dUTP (R02331, EC 2.7.4.6). Catalysed by nucleoside-diphosphate kinase: CL55_00011910.
(3) dUTP => dUMP. dUTP + H2O <=> dUMP + Diphosphate (R02100, EC 3.6.1.23). Catalysed by dUTP diphosphatase: CL55_00017330.
(4) dUMP => dTMP. dUMP + 5,10-Methylenetetrahydrofolate <=> Dihydrofolate + dTMP (R02101, EC 2.1.1.45). Catalysed by thymidylate synthase: CL55_00015460.
(5) dTMP => dTDP. ATP + dTMP <=> ADP + dTDP (R02094, EC 2.7.4.9). Catalysed by dTMP kinase: CL55_00010660.
(6) dTDP <=> dTTP. ATP + dTDP <=> ADP + dTTP (R02093, EC 2.7.4.6). Catalysed by nucleoside-diphosphate kinase: CL55_00011910.

Pyrimidine ribonucleotide biosynthesis, UMP => UDP/UTP,CDP/CTP (module M00052, complete in this genome):
(1) UMP <=> UDP. ATP + UMP <=> ADP + UDP (R00158, EC 2.7.4.22). Catalysed by uridylate kinase: CL55_00014070.
(2) UDP <=> UTP. ATP + UDP <=> ADP + UTP (R00156, EC 2.7.4.6). Catalysed by nucleoside-diphosphate kinase: CL55_00011910.
(3) UTP => CTP. ATP + UTP + Ammonia <=> ADP + Orthophosphate + CTP (R00571, EC 6.3.4.2). Catalysed by CTP synthase: CL55_00010480. Alternatively: ATP + UTP + L-Glutamine + H2O <=> ADP + Orthophosphate + CTP + L-Glutamate (R00573, EC 6.3.4.2). Catalysed by CTP synthase: CL55_00010480.
(4) CTP <=> CDP. ATP + CDP <=> ADP + CTP (R00570, EC 2.7.4.6). Catalysed by nucleoside-diphosphate kinase: CL55_00011910.

Deoxyribonucleotide biosynthesis, ADP/GDP/CDP/UDP => dATP/dGTP/dCTP/dUTP (module M00053, complete in this genome):
(1) ADP => dADP. dADP + Thioredoxin disulfide + H2O <=> Thioredoxin + ADP (R02017, EC 1.17.4.1). Catalysed by ribonucleoside-diphosphate reductase alpha chain: CL55_00002090; ribonucleoside-diphosphate reductase beta chain: CL55_00002100.
(2) dADP => dATP. ATP + dADP <=> ADP + dATP (R01137, EC 2.7.4.6). Catalysed by nucleoside-diphosphate kinase: CL55_00011910.
(3) New starting compound: GDP => dGDP. dGDP + Thioredoxin disulfide + H2O <=> GDP + Thioredoxin (R02019, EC 1.17.4.1). Catalysed by ribonucleoside-diphosphate reductase alpha chain: CL55_00002090; ribonucleoside-diphosphate reductase beta chain: CL55_00002100.
(4) dGDP => dGTP. ATP + dGDP <=> ADP + dGTP (R01857, EC 2.7.4.6). Catalysed by nucleoside-diphosphate kinase: CL55_00011910.
(5) New starting compound: CDP => dCDP. dCDP + Thioredoxin disulfide + H2O <=> Thioredoxin + CDP (R02024, EC 1.17.4.1). Catalysed by ribonucleoside-diphosphate reductase alpha chain: CL55_00002090; ribonucleoside-diphosphate reductase beta chain: CL55_00002100.
(6) dCDP <=> dCTP. ATP + dCDP <=> ADP + dCTP (R02326, EC 2.7.4.6). Catalysed by nucleoside-diphosphate kinase: CL55_00011910.
(7) New starting compound: UDP => dUDP. Reaction R02018 (CL55_00002090, CL55_00002100), as in step 1 of module M00938.
(8) dUDP <=> dUTP. Reaction R02331 (CL55_00011910), as in step 2 of module M00938.

De novo pyrimidine biosynthesis, glutamine (+ PRPP) => UMP (module M00051, partly present):
(1) L-Glutamine => Carbamoyl phosphate. 2 ATP + L-Glutamine + HCO3- + H2O <=> 2 ADP + Orthophosphate + L-Glutamate + Carbamoyl phosphate (R00575, EC 6.3.5.5). Catalysed by carbamoyl-phosphate synthase large subunit: CL55_00007840; carbamoyl-phosphate synthase small subunit: CL55_00007830.
(2) Carbamoyl phosphate => N-Carbamoyl-L-aspartate. Carbamoyl phosphate + L-Aspartate <=> Orthophosphate + N-Carbamoyl-L-aspartate (R01397, EC 2.1.3.2). Catalysed by aspartate carbamoyltransferase catalytic subunit: CL55_00002510.
(3) N-Carbamoyl-L-aspartate <=> (S)-Dihydroorotate. (S)-Dihydroorotate + H2O <=> N-Carbamoyl-L-aspartate (R01993, EC 3.5.2.3). Catalysed by dihydroorotase: CL55_00018730.
(4) (S)-Dihydroorotate <=> Orotate. (S)-Dihydroorotate + Quinone <=> Orotate + Hydroquinone (R01868, EC 1.3.5.2). Catalysed by dihydroorotate dehydrogenase: CL55_00011410.
(5) Orotate + 5-Phospho-alpha-D-ribose 1-diphosphate <=> Orotidine 5'-phosphate. Orotidine 5'-phosphate + Diphosphate <=> Orotate + 5-Phospho-alpha-D-ribose 1-diphosphate (R01870, EC 2.4.2.10). Catalysed by orotate phosphoribosyltransferase: CL55_00019920.
(6) Orotidine 5'-phosphate => UMP. Orotidine 5'-phosphate <=> UMP + CO2 (R00965, EC 4.1.1.23). Catalysed by orotidine-5'-phosphate decarboxylase: CL55_00002240.

Further reactions:
* 3-Oxopropanoate => 3-Hydroxypropanoate. 3-Hydroxypropanoate + NADP+ <=> 3-Oxopropanoate + NADPH + H+ (R09289, EC 1.1.1.-). Catalysed by 3-hydroxy acid dehydrogenase / malonic semialdehyde reductase: CL55_00003840.
* Uracil => UMP. UMP + Diphosphate <=> Uracil + 5-Phospho-alpha-D-ribose 1-diphosphate (R00966, EC 2.4.2.9). Catalysed by pyrimidine operon attenuation protein / uracil phosphoribosyltransferase: CL55_00002500.
* UMP => Uridine. UMP + H2O <=> Uridine + Orthophosphate (R00963, EC 3.1.3.5). Catalysed by 5'-nucleotidase: CL55_00018860; 5'/3'-nucleotidase: CL55_00011980.
* Uridine <=> Uracil. Uridine + Orthophosphate <=> Uracil + alpha-D-Ribose 1-phosphate (R01876, EC 2.4.2.2). Catalysed by purine/pyrimidine-nucleoside phosphorylase: CL55_00017380.
* dUMP => dUDP. ATP + dUMP <=> ADP + dUDP (R02098, EC 2.7.4.9). Catalysed by dTMP kinase: CL55_00010660.
* dUMP => Deoxyuridine. dUMP + H2O <=> Deoxyuridine + Orthophosphate (R02102, EC 3.1.3.5). Catalysed by 5'-nucleotidase: CL55_00018860; 5'/3'-nucleotidase: CL55_00011980.
* dTMP => Thymidine. dTMP + H2O <=> Thymidine + Orthophosphate (R01569, EC 3.1.3.5). Catalysed by 5'-nucleotidase: CL55_00018860; 5'/3'-nucleotidase: CL55_00011980.
* Thymidine <=> Thymine + 2-Deoxy-D-ribose 1-phosphate. Thymidine + Orthophosphate <=> Thymine + 2-Deoxy-D-ribose 1-phosphate (R01570, EC 2.4.2.2). Catalysed by purine/pyrimidine-nucleoside phosphorylase: CL55_00017380.
* dTTP => dTMP. dTTP + H2O <=> dTMP + Diphosphate (R11323, EC 3.6.1.-). Catalysed by nucleoside triphosphate pyrophosphatase: CL55_00005270.
* UTP => UMP. UTP + H2O <=> UMP + Diphosphate (R00662, EC 3.6.1.-). Catalysed by nucleoside triphosphate pyrophosphatase: CL55_00005270.
* CTP => CMP. CTP + H2O <=> CMP + Diphosphate (R00515, EC 3.6.1.-). Catalysed by nucleoside triphosphate pyrophosphatase: CL55_00005270.
* Cytosine <=> Cytidine. Cytidine + Orthophosphate <=> Cytosine + alpha-D-Ribose 1-phosphate (R02296, EC 2.4.2.2). Catalysed by purine/pyrimidine-nucleoside phosphorylase: CL55_00017380.
* CMP => Cytidine. CMP + H2O <=> Cytidine + Orthophosphate (R00511, EC 3.1.3.5). Catalysed by 5'-nucleotidase: CL55_00018860; 5'/3'-nucleotidase: CL55_00011980.
* CMP <=> CDP. ATP + CMP <=> ADP + CDP (R00512, EC 2.7.4.25). Catalysed by CMP/dCMP kinase: CL55_00015800.
* dCMP => Deoxycytidine. dCMP + H2O <=> Deoxycytidine + Orthophosphate (R01664, EC 3.1.3.5). Catalysed by 5'-nucleotidase: CL55_00018860; 5'/3'-nucleotidase: CL55_00011980.
* dCMP <=> dCDP. ATP + dCMP <=> ADP + dCDP (R01665, EC 2.7.4.25). Catalysed by CMP/dCMP kinase: CL55_00015800.
* 2'-Deoxy-5-hydroxymethylcytidine-5'-diphosphate => 2'-Deoxy-5-hydroxymethylcytidine-5'-triphosphate. 2'-Deoxy-5-hydroxymethylcytidine-5'-diphosphate + ATP <=> 2'-Deoxy-5-hydroxymethylcytidine-5'-triphosphate + ADP (R00139, EC 2.7.4.6). Catalysed by nucleoside-diphosphate kinase: CL55_00011910.
* dCTP => dUTP. dCTP + H2O <=> dUTP + Ammonia (R02325, EC 3.5.4.13). Catalysed by dCTP deaminase: CL55_00005590.
* 3'-UMP => Uridine. 3'-UMP + H2O <=> Uridine + Orthophosphate (R01877, EC 3.1.3.6). Catalysed by 5'/3'-nucleotidase: CL55_00011980.
* 3'-CMP => Cytidine. 3'-CMP + H2O <=> Cytidine + Orthophosphate (R02370, EC 3.1.3.6). Catalysed by 5'/3'-nucleotidase: CL55_00011980.

Compounds on the reference map, across all species:
UDP; DNA; RNA; CMP; CTP; L-Glutamine; UTP; Urea; beta-Alanine; UMP; Uracil; CDP; 5-Phospho-alpha-D-ribose 1-diphosphate; Carbamoyl phosphate; Thymine; Thymidine; 3-Oxopropanoate; dCMP; Orotate; Uridine; (S)-Dihydroorotate; dTDP; dTMP; dUMP; Cytosine; Malonate; 5,6-Dihydrouracil; N-Carbamoyl-L-aspartate; dCTP; dTTP; dUTP; Cytidine; Deoxyuridine; 2-Deoxy-D-ribose 1-phosphate; dCDP; Barbiturate; Deoxycytidine; 3',5'-Cyclic CMP; 3-Hydroxypropanoate; Orotidine 5'-phosphate; Pseudouridine 5'-phosphate; (R)-3-Amino-2-methylpropanoate; dUDP; 3'-UMP; Carbamate; Pseudouridine; Methylmalonate; 2',3'-Cyclic CMP; 2',3'-Cyclic UMP; 5-Methylcytosine; 3-Ureidopropionate; 5-Hydroxymethyldeoxycytidylate; 5-Methylbarbiturate; 3'-CMP; P1,P4-Bis(5'-uridyl) tetraphosphate; 2'-Deoxy-5-hydroxymethylcytidine-5'-diphosphate; 2'-Deoxy-5-hydroxymethylcytidine-5'-triphosphate; 3-Oxo-3-ureidopropanoate; (Z)-3-Ureidoacrylate peracid; (Z)-3-Peroxyaminoacrylate; Aminoacrylate; Ureidoacrylate; 3-Oxo-3-ureidoisobutyrate; (R)-5,6-Dihydrothymine; (R)-3-Ureidoisobutyrate; 3',5'-Cyclic UMP

Modules complete in this genome:
* Pyrimidine ribonucleotide biosynthesis, UMP => UDP/UTP,CDP/CTP (M00052)
* Deoxyribonucleotide biosynthesis, ADP/GDP/CDP/UDP => dATP/dGTP/dCTP/dUTP (M00053)
* Pyrimidine deoxyribonucleotide biosynthesis, UDP => dTTP (M00938)

Related pathways:
* Pentose phosphate pathway; Arginine biosynthesis; Alanine, aspartate and glutamate metabolism; Valine, leucine and isoleucine degradation; beta-Alanine metabolism
